Isopentenyl diphosphate biosynthesis via DXP pathway in Bradyrhizobium amphicarpaeae

Class: Isoprenoid biosynthesis. Proteins placed by automatic annotation (unreviewed entries).

Sub-pathway: isopentenyl diphosphate from 1-deoxy-D-xylulose 5-phosphate
Step 1 of 6: 1-deoxy-D-xylulose-5-phosphate reductoisomerase (EC 1.1.1.267). Genes: dxr (CIT40_16680, A0A2U8PUU1)
  2-C-methyl-D-erythritol 4-phosphate + NADP(+) = 1-deoxy-D-xylulose 5-phosphate + NADPH + H(+) [RHEA:13717]
Step 3 of 6: 4-(cytidine 5'-diphospho)-2-C-methyl-D-erythritol kinase (EC 2.7.1.148). Genes: ispE (CIT40_07115, A0A2U8PQQ1)
  4-CDP-2-C-methyl-D-erythritol + ATP = 4-CDP-2-C-methyl-D-erythritol 2-phosphate + ADP + H(+) [RHEA:18437]
Step 4 of 6: 2-C-methyl-D-erythritol 2,4-cyclodiphosphate synthase (EC 4.6.1.12); 2-C-methyl-D-erythritol 4-phosphate cytidylyltransferase (EC 2.7.7.60). Genes: ispDF (CIT40_15100, A0A2U8PU51)
  4-CDP-2-C-methyl-D-erythritol 2-phosphate = 2-C-methyl-D-erythritol 2,4-cyclic diphosphate + CMP [RHEA:23864]
  2-C-methyl-D-erythritol 4-phosphate + CTP + H(+) = 4-CDP-2-C-methyl-D-erythritol + diphosphate [RHEA:13429]
Step 5 of 6: (E)-4-hydroxy-3-methylbut-2-enyl-diphosphate synthase (flavodoxin) (EC 1.17.7.3). Genes: ispG (CIT40_30835, A0A2U8Q1M1)
  (2E)-4-hydroxy-3-methylbut-2-enyl diphosphate + oxidized [flavodoxin] + H2O + 2 H(+) = 2-C-methyl-D-erythritol 2,4-cyclic diphosphate + reduced [flavodoxin] [RHEA:43604]
Step 6 of 6: 4-hydroxy-3-methylbut-2-enyl diphosphate reductase (EC 1.17.7.4). Genes: ispH (CIT40_09545, A0A2U8PR31), ispH (CIT40_28765, A0A2U8Q2B8)
  isopentenyl diphosphate + 2 oxidized [2Fe-2S]-[ferredoxin] + H2O = (2E)-4-hydroxy-3-methylbut-2-enyl diphosphate + 2 reduced [2Fe-2S]-[ferredoxin] + 2 H(+) [RHEA:24488]
  dimethylallyl diphosphate + 2 oxidized [2Fe-2S]-[ferredoxin] + H2O = (2E)-4-hydroxy-3-methylbut-2-enyl diphosphate + 2 reduced [2Fe-2S]-[ferredoxin] + 2 H(+) [RHEA:24825]
